AGORA2 Klebsiella pneumoniae ERR2221116: Exchange/demand reaction
Organism: Klebsiella pneumoniae ERR2221116
216 reactions and 102 genes.
Reactions are grouped by the subsystem they have in other AGORA2 strains.

1. Demand for ATP, Cytosolic
   ATP + H2O -> ADP + H+ + phosphate  (cytoplasm)

2. DNA replication
   -> DNA replication  (cytoplasm)
   Genes: ERR2221116.contigs.RAST.CDS.4307 and unknown gene and ERR2221116.contigs.RAST.CDS.282 and unknown gene and ERR2221116.contigs.RAST.CDS.579 and ERR2221116.contigs.RAST.CDS.2276 and unknown gene and ERR2221116.contigs.RAST.CDS.4347 and ERR2221116.contigs.RAST.CDS.4314 and ERR2221116.contigs.RAST.CDS.2662 and ERR2221116.contigs.RAST.CDS.2585 and ERR2221116.contigs.RAST.CDS.576 and ERR2221116.contigs.RAST.CDS.2133 and ERR2221116.contigs.RAST.CDS.395 and unknown genes and ERR2221116.contigs.RAST.CDS.3006 and ERR2221116.contigs.RAST.CDS.2903 and ERR2221116.contigs.RAST.CDS.4067 and unknown gene and ERR2221116.contigs.RAST.CDS.969 and ERR2221116.contigs.RAST.CDS.577 and unknown gene

3. Protein biosynthesis
   -> Protein biosynthesis  (cytoplasm)
   Genes: ERR2221116.contigs.RAST.CDS.4149 and ERR2221116.contigs.RAST.CDS.1463 and ERR2221116.contigs.RAST.CDS.71 and ERR2221116.contigs.RAST.CDS.4616 and ERR2221116.contigs.RAST.CDS.93 and ERR2221116.contigs.RAST.CDS.1950 and (ERR2221116.contigs.RAST.CDS.2116 or ERR2221116.contigs.RAST.CDS.396) and ERR2221116.contigs.RAST.CDS.3943 and ERR2221116.contigs.RAST.CDS.3021 and unknown gene and ERR2221116.contigs.RAST.CDS.1022 and ERR2221116.contigs.RAST.CDS.77 and ERR2221116.contigs.RAST.CDS.79 and ERR2221116.contigs.RAST.CDS.4831 and ERR2221116.contigs.RAST.CDS.2660 and ERR2221116.contigs.RAST.CDS.4471 and unknown gene and ERR2221116.contigs.RAST.CDS.72 and ERR2221116.contigs.RAST.CDS.83 and ERR2221116.contigs.RAST.CDS.66 and ERR2221116.contigs.RAST.CDS.80 and ERR2221116.contigs.RAST.CDS.807 and ERR2221116.contigs.RAST.CDS.4834 and ERR2221116.contigs.RAST.CDS.84 and ERR2221116.contigs.RAST.CDS.4506 and ERR2221116.contigs.RAST.CDS.4612 and ERR2221116.contigs.RAST.CDS.1951 and ERR2221116.contigs.RAST.CDS.1076 and ERR2221116.contigs.RAST.CDS.108 and ERR2221116.contigs.RAST.CDS.75 and ERR2221116.contigs.RAST.CDS.4900 and ERR2221116.contigs.RAST.CDS.2117 and ERR2221116.contigs.RAST.CDS.575 and ERR2221116.contigs.RAST.CDS.486 and ERR2221116.contigs.RAST.CDS.959 and ERR2221116.contigs.RAST.CDS.1075 and ERR2221116.contigs.RAST.CDS.107 and ERR2221116.contigs.RAST.CDS.81 and ERR2221116.contigs.RAST.CDS.76 and ERR2221116.contigs.RAST.CDS.4615 and ERR2221116.contigs.RAST.CDS.4451 and ERR2221116.contigs.RAST.CDS.4346 and (ERR2221116.contigs.RAST.CDS.2183 or ERR2221116.contigs.RAST.CDS.1600) and ERR2221116.contigs.RAST.CDS.69 and ERR2221116.contigs.RAST.CDS.67 and (ERR2221116.contigs.RAST.CDS.1921 or ERR2221116.contigs.RAST.CDS.3815) and ERR2221116.contigs.RAST.CDS.1548 and ERR2221116.contigs.RAST.CDS.4617 and ERR2221116.contigs.RAST.CDS.4505 and ERR2221116.contigs.RAST.CDS.3953 and ERR2221116.contigs.RAST.CDS.65 and ERR2221116.contigs.RAST.CDS.87 and ERR2221116.contigs.RAST.CDS.73 and ERR2221116.contigs.RAST.CDS.63 and ERR2221116.contigs.RAST.CDS.68 and ERR2221116.contigs.RAST.CDS.3002 and ERR2221116.contigs.RAST.CDS.3941 and ERR2221116.contigs.RAST.CDS.3374 and ERR2221116.contigs.RAST.CDS.64 and ERR2221116.contigs.RAST.CDS.2498 and ERR2221116.contigs.RAST.CDS.74 and ERR2221116.contigs.RAST.CDS.4833 and unknown gene and ERR2221116.contigs.RAST.CDS.4472 and ERR2221116.contigs.RAST.CDS.4614 and ERR2221116.contigs.RAST.CDS.62 and ERR2221116.contigs.RAST.CDS.61 and unknown gene and ERR2221116.contigs.RAST.CDS.85 and ERR2221116.contigs.RAST.CDS.70 and ERR2221116.contigs.RAST.CDS.106 and ERR2221116.contigs.RAST.CDS.2163 and ERR2221116.contigs.RAST.CDS.659 and ERR2221116.contigs.RAST.CDS.1545 and ERR2221116.contigs.RAST.CDS.78 and ERR2221116.contigs.RAST.CDS.799 and ERR2221116.contigs.RAST.CDS.1021

4. RNA transcription
   -> RNA transcription  (cytoplasm)
   Genes: ERR2221116.contigs.RAST.CDS.86 and ERR2221116.contigs.RAST.CDS.4348 and unknown gene and ERR2221116.contigs.RAST.CDS.109 and ERR2221116.contigs.RAST.CDS.4455 and unknown genes and ERR2221116.contigs.RAST.CDS.4332 and ERR2221116.contigs.RAST.CDS.1547 and ERR2221116.contigs.RAST.CDS.2451 and ERR2221116.contigs.RAST.CDS.3988 and ERR2221116.contigs.RAST.CDS.574 and ERR2221116.contigs.RAST.CDS.110

Boundary reactions, cytoplasm, leaves the system: 2-(Hydroxymethyl)phenol; 4-Hydroxy-benzyl alcohol; 5-deoxyribose; 5-Methylthio-D-ribose; Hydroquinone.

Boundary reactions, cytoplasm, both ways: 4,5-dihydroxy-2,3-pentanedione; Produced biomass; 5,6-Dimethylbenzimidazole.

Boundary reactions, extracellular, both ways: (S)-propane-1,2-diol; Propane-1,3-diol; 1,5-Diaminopentane; meso-2,6-Diaminoheptanedioate; 2-Dehydro-3-deoxy-D-gluconate; 2-Hydroxyphenylacetate; (3,4-dihydroxyphenyl)acetate; 3-Hydroxyphenylacetate; 4-Aminobutanoate; (4-hydroxyphenyl)acetaldehyde; L-cysteate(1-); L-arabinitol; Acetate; Acetaldehyde; N-acetyl-D-glucosamine; (R)-Acetoin; Adenosine; Adenosylcobalamin; 2-Oxoglutarate; D-alanine; L-alanine; L-alanyl-L-aspartate; L-alanyl-L-glutamine; L-alanyl-L-glutamate; L-alanylglycine; L-alanyl-L-histidine; L-alanyl-L-leucine; L-alanyl-L-threonine; Allantoin; L-arabinose; Arbutin; L-arginine; arsenite; arsenate; L-aspartate; (R)-3-hydroxybutyrate; R R 2 3 Butanediol; butanesulfonate; benzoate; Benzamide; calcium(2+); Cob(I)alamin; Cob(II)alamin; Cadmium; cellobiose; L-cysteinylglycine; Choline; Citrate; Chloride; Carbon dioxide; Co2+; cytosine; Cu2+; Cytidine; 2-deoxyadenosine; Deoxycytidine; Deoxyguanosine; 2,3-dihydroxicinnamic acid; 3-(2,3-Dihydroxyphenyl)propanoate; Diacetyl; Deoxyinosine; 2-deoxy-D-ribose; Deoxyuridine; Ethanolamine; ethanesulfonate; Ethanol; formaldehyde; Fe2+; Fe3+; Ferrichrome; Formate; D-Fructose; L-Fucose 1-phosphate; L-fucose; Fumarate; D-Glucose 6-phosphate; D-Galactose; D-Galactarate; D-Galactonate; galactitol; D-Galacturonate; D-Glucosamine; glycolaldehyde; D-glucose; D-gluconate; D-glucarate(2-); D-glucuronate; L-glutamine; L-glutamate; Glycine; Glycyl-L-asparagine; Glycyl-L-aspartate; glycine betaine; Glycerol; Glycerol 3-phosphate; Gly-Cys; Glycyl-L-glutamine; Glycyl-L-glutamate; Glycylleucine; Glycyl-L-methionine; Glycylphenylalanine; Glycylproline; Glycyl-L-tyrosine; Guanosine; proton; Hydrogen; Water; Hexadecanoate (n-C16:0); hexanesulfonate; Hg2+; L-histidine; Hypoxanthine; L-isoleucine; myo-inositol; Inosine; Isethionic acid; potassium; Kestose (2 fru, 1 glc inulin-type fructo-oligosaccharide); Kestopentaose (4 fru, 1 glc inulin-type fructo-oligosaccharide); Kestotetraose (3 fru, 1 glc inulin-type fructo-oligosaccharide); D-lactate; L-lactate; Lactose; L-leucine; L-lysine; L-malate; Maltose; Maltohexaose; maltotriose; D-Mannose; D-Mannose 6-phosphate; mannotriose (beta-1,4); Melibiose; methanol; D-Methionine; L-methionine; L-methionyl-L-alanine; L-methionine-R-sulfoxide; L-Methionine Sulfoxide; magnesium; methylammonium; Mn2+; D-Mannitol; 3-(n-Morpholino)Propanesulfonic Acid; Menaquinone 8; methanesulfonate; Sodium; Nicotinate; Nicotinamide; Ammonium.

Boundary reactions, extracellular, both ways: nickel; NMN; Nitrite; Nitrate; O2; octadecanoate (n-C18:0); Ornithine; oxalate(2-); Lead; L-phenylalanine; Protoheme; hydrogenphosphate; (R)-Pantothenate; Diphosphate; Phenylpropanoate; L-proline; Putrescine; Ubiquinone-8; Raffinose; D-ribose; Riboflavin; L-Rhamnose; Salicin; D-glucitol; D-serine; L-serine; Siroheme; sulfate; Spermidine; L-Sorbose; Stachyose; Succinate; Sucrose; sulfoacetate; Taurine; Thiamin; L-threonine; Thymidine; trimethylamine; Trimethylamine N-oxide; Trehalose; L-tryptophan; thiosulfate(2-); tetradecanoate (n-C14:0); Tyramine; L-tyrosine; uracil; Urea; Uridine; L-valine; Xanthine; aldehydo-D-xylose; Xylooligosaccharide, xylotetraose; Zinc.